Organism: Saccharicrinis fermentans DSM 9555 = JCM 21142. Proteins placed by automatic annotation (unreviewed entries).

Sub-pathway: agmatine from L-arginine
Step 1 of 1: arginine decarboxylase (EC 4.1.1.19). Genes: speA (JCM21142_3901, W7Y2Q9)
  L-arginine + H(+) = agmatine + CO2 [RHEA:17641]

Pathway: agmatine biosynthesis (amine and polyamine biosynthesis) in Saccharicrinis fermentans DSM 9555 = JCM 21142.
